CMP-3-deoxy-D-manno-octulosonate biosynthesis in Corticimicrobacter populi

Class: Nucleotide-sugar biosynthesis. Proteins placed by automatic annotation (unreviewed entries).

Sub-pathway: CMP-3-deoxy-D-manno-octulosonate from 3-deoxy-D-manno-octulosonate and CTP
Step 1 of 1: 3-deoxy-manno-octulosonate cytidylyltransferase (EC 2.7.7.38). Genes: kdsB (DD235_08060, A0A2V1JX52)
  3-deoxy-alpha-D-manno-oct-2-ulosonate + CTP = CMP-3-deoxy-beta-D-manno-octulosonate + diphosphate [RHEA:23448]
